Cellular response to starvation

Organism: Rattus norvegicus
Source: Reactome R-RNO-9711097; GO: cellular response to starvation (GO:0009267)

Inferred computationally, by protein orthology, from the curated human pathway; names of forms and residue numbers follow that pathway's proteins.

Evidence (PubMed): 29311260, 28797581, 20188139, 29440070, 15854902, 29078414, 15837415, 30844724, 16098514, 28686218, 24732012, 28546457, 22585903, 29236692, 30602761, 28768171, 15878852, 24529380, 17470430, 23216249

Part of: Cellular responses to stress
Sub-pathways:
- Amino acids regulate mTORC1

Members (sub-pathways included) (53): A0A8I5ZQ24, Atp6v0b, Atp6v0c, Atp6v0d1, Atp6v0d2, Atp6v0e1, Atp6v0e2, Atp6v1a, Atp6v1b1, Atp6v1b2, Atp6v1c1, Atp6v1c2, Atp6v1d, Atp6v1e1, Atp6v1e2, Atp6v1f, Atp6v1g1, Atp6v1g2, Atp6v1g3, Castor1, Castor2, Depdc5, Flcn, Fnip1, Fnip2, Itfg2, Kics2, Lamtor1, Lamtor2, Lamtor3, Lamtor4, Lamtor5, Mios, Mlst8, Mtor, Nprl2, Nprl3, Rheb, Rptor, Rraga, Rragb, Rragc, Rragd, Samtor, Sec13, Sesn1, Sesn2, Sh3bp4, Slc38a9, Szt2, Tcirg1, Wdr24, Wdr59